Transport in Neisseria gonorrhoeae FA 1090
Subsystem of EMBL GEMs Neisseria gonorrhoeae FA 1090, a genome-scale metabolic model of Neisseria gonorrhoeae FA 1090. It holds 44 reactions and 52 genes.
The model file names no subsystems; reactions are grouped by the subsystem or pathway that their identifiers have in BiGG, VMH, KEGG or MetaCyc, so a group may be only a fragment of its pathway.

reaction | equation | compartment | EC | gene rule | PMID
2 Phosphoglycolate transport inout via proton symport | H+ [extracellular space] + 2-Phosphoglycolate [extracellular space] <-> 2-Phosphoglycolate [cytosol] + H+ [cytosol] | several | - | - | -
L asparagine reversible transport via proton symport | L-Asparagine [extracellular space] + H+ [extracellular space] <-> L-Asparagine [cytosol] + H+ [cytosol] | several | - | - | -
R R  butanediol transport | R R 2 3 Butanediol [cytosol] <-> R R 2 3 Butanediol [extracellular space] | several | - | - | -
Cytosine transport in via proton symport | Cytosine [extracellular space] + H+ [extracellular space] -> Cytosine [cytosol] + H+ [cytosol] | several | - | YP_209029.1 | -
Copper export via ATPase | ATP [cytosol] + Cu2+ [cytosol] + H2O [cytosol] -> ADP [cytosol] + H+ [cytosol] + Phosphate [cytosol] + Cu2+ [extracellular space] | several | 3.6.3.4 | YP_207722.1 | -
D-alanine transport via proton symport | D-Alanine [extracellular space] + H+ [extracellular space] <-> D-Alanine [cytosol] + H+ [cytosol] | several | - | YP_208356.1 or YP_208818.1 or YP_208837.1 | -
Dodecanoate transport via proton symport | Dodecanoate (n-C12:0) [periplasm] + H+ [periplasm] -> Dodecanoate (n-C12:0) [cytosol] + H+ [cytosol] | several | - | - | -
D-serine transport via proton symport | H+ [extracellular space] + D-Serine [extracellular space] <-> H+ [cytosol] + D-Serine [cytosol] | several | - | YP_208837.1 | -
Iron (II) transport via ABC system | ATP [cytosol] + H2O [cytosol] + Fe2+ [extracellular space] -> ADP [cytosol] + Fe2+ [cytosol] + H+ [cytosol] + Phosphate [cytosol] | several | - | YP_207239.1 or YP_209010.1 or (YP_207380.1 and YP_207381.1 and YP_207382.1) | -
D-fructose transport via PEP:Pyr PTS | Phosphoenolpyruvate [cytosol] + D-Fructose [extracellular space] -> D-Fructose 1-phosphate [cytosol] + Pyruvate [cytosol] | several | - | YP_207472.1 or (YP_207472.1 and YP_209057.1 and YP_209058.1) | -
Fumarate reversible transport via symport | Fumarate [extracellular space] + H+ [extracellular space] <-> Fumarate [cytosol] + H+ [cytosol] | several | - | YP_208535.1 | -
D galactose transport in via proton symport | D-Galactose [extracellular space] + H+ [extracellular space] -> D-Galactose [cytosol] + H+ [cytosol] | several | - | YP_207312.1 | -
D gluconate transport via proton symport | H+ [extracellular space] + D Gluconate [extracellular space] -> H+ [cytosol] + D Gluconate [cytosol] | several | - | YP_209090.1 | -
D-gluconate transport via proton symport, reversible | D-Gluconate [extracellular space] + H+ [extracellular space] <-> D-Gluconate [cytosol] + H+ [cytosol] | several | - | YP_209090.1 | -
D-glucuronate transport via proton symport, reversible | D-Glucuronate [extracellular space] + H+ [extracellular space] <-> D-Glucuronate [cytosol] + H+ [cytosol] | several | - | - | -
L-glutamine transport via ABC system | ATP [cytosol] + H2O [cytosol] + L-Glutamine [extracellular space] -> ADP [cytosol] + L-Glutamine [cytosol] + H+ [cytosol] + Phosphate [cytosol] | several | 3.6.3.21 | (YP_207528.1 and YP_207529.1 and YP_207530.1) or (YP_209031.1 and YP_209032.1 and YP_209033.1 and YP_209034.1) | -
L-glutamate transport via ABC system | ATP [cytosol] + H2O [cytosol] + L-Glutamate [extracellular space] -> ADP [cytosol] + L-Glutamate [cytosol] + H+ [cytosol] + Phosphate [cytosol] | several | 3.6.3.21 | YP_208066.1 and YP_208947.1 | -
Na+/glutamate symport | L-Glutamate [extracellular space] + Sodium [extracellular space] -> L-Glutamate [cytosol] + Sodium [cytosol] | several | - | YP_208919.1 | -
Glycine betaine transport via proton symport, reversible | Glycine betaine [extracellular space] + H+ [extracellular space] <-> Glycine betaine [cytosol] + H+ [cytosol] | several | - | YP_207679.1 | -
Hexadecanoate transport via proton symport | H+ [periplasm] + Hexadecanoate (n-C16:0) [periplasm] -> H+ [cytosol] + Hexadecanoate (n-C16:0) [cytosol] | several | - | YP_207687.1 | -
Ydroxyphenylacetate transport in via proton symporter | H+ [extracellular space] + 4-Hydroxyphenylacetate [extracellular space] <-> H+ [cytosol] + 4-Hydroxyphenylacetate [cytosol] | several | - | - | -
Indoleacetaldehyde transport  extracellular | Indole 3 acetaldehyde [cytosol] <-> Indole 3 acetaldehyde [extracellular space] | several | - | - | -
Malate HNa lactate antiporter | L-Lactate [cytosol] + Sodium [cytosol] + 2 H+ [extracellular space] + L-Malate [extracellular space] -> 2 H+ [cytosol] + L-Malate [cytosol] + L-Lactate [extracellular space] + Sodium [extracellular space] | several | - | YP_207306.1 | -
L malate reversible transport via proton symport | H+ [extracellular space] + L-Malate [extracellular space] <-> H+ [cytosol] + L-Malate [cytosol] | several | - | YP_208535.1 | -
MAN1P transport inout via proton symport | H+ [extracellular space] + D-Mannose 1-phosphate [extracellular space] <-> H+ [cytosol] + D-Mannose 1-phosphate [cytosol] | several | - | - | -
MAN6P transport inout via proton symport | H+ [extracellular space] + D-Mannose 6-phosphate [extracellular space] <-> H+ [cytosol] + D-Mannose 6-phosphate [cytosol] | several | - | - | -
L-methionine transport via ABC system | ATP [cytosol] + H2O [cytosol] + L-Methionine [extracellular space] -> ADP [cytosol] + H+ [cytosol] + L-Methionine [cytosol] + Phosphate [cytosol] | several | - | YP_209146.1 and YP_209147.1 and YP_209148.1 | -
Magnesium transport in/out via permease (no H+) | Magnesium [extracellular space] -> Magnesium [cytosol] | several | - | YP_208260.1 | -
Manganese transport via ABC system | ATP [cytosol] + H2O [cytosol] + Mn2+ [extracellular space] -> ADP [cytosol] + H+ [cytosol] + Mn2+ [cytosol] + Phosphate [cytosol] | several | 3.6.3.35 | YP_207336.1 and YP_207337.2 and YP_208278.1 | -
NADH: quinone oxidoreductas, NQR-type | 4 H+ [cytosol] + Sodium [cytosol] + NADH [cytosol] + Ubiquinone-8 [cytosol] -> NAD+ [cytosol] + Ubiquinol-8 [cytosol] + 3 H+ [periplasm] + Sodium [periplasm] | several | - | YP_208469.1 and YP_208470.1 and YP_208471.1 and YP_208472.1 and YP_208473.1 and YP_208474.1 | -
Sodium proton antiporter (H:NA is 2) | Sodium [cytosol] + 2 H+ [extracellular space] -> 2 H+ [cytosol] + Sodium [extracellular space] | several | - | YP_209036.1 | -
Nickel transport via ABC system | ATP [cytosol] + H2O [cytosol] + Nickel [extracellular space] -> ADP [cytosol] + H+ [cytosol] + Nickel [cytosol] + Phosphate [cytosol] | several | 3.6.3.24 | - | -
O-antigen unit (O5) translocase | H+ [periplasm] + Undecaprenyl diphosphate galactose-rhamnose-mannose-abequose-acetyl [cytosol] -> H+ [cytosol] + Undecaprenyl diphosphate galactose-rhamnose-mannose-abequose-acetyl [periplasm] | several | - | - | -
O-antigen unit (O5) translocase | Undecaprenyl diphosphate galactose-rhamnose-mannose-abequose-acetyl [periplasm] -> Undecaprenyl diphosphate galactose-rhamnose-mannose-abequose-acetyl [extracellular space] | several | - | - | -
Octadecanoate transport via proton symport | H+ [periplasm] + Octadecanoate (n-C18:0) [periplasm] -> H+ [cytosol] + Octadecanoate (n-C18:0) [cytosol] | several | - | - | -
Putrescine transport via ABC system | ATP [cytosol] + H2O [cytosol] + Putrescine [extracellular space] -> ADP [cytosol] + H+ [cytosol] + Phosphate [cytosol] + Putrescine [cytosol] | several | 3.6.3.31 | YP_207359.2 and YP_207360.1 and YP_207361.1 and YP_208324.1 | -
Agmatine/putrescine antiporter (periplasm) | Putrescine [cytosol] + Agmatine [periplasm] <-> Agmatine [cytosol] + Putrescine [periplasm] | several | - | - | -
Sulfate transport in via proton symport | H+ [extracellular space] + Sulfate [extracellular space] -> H+ [cytosol] + Sulfate [cytosol] | several | - | - | -
Sulfur diffusion | Sulfur [extracellular space] <-> Sulfur [cytosol] | several | - | none (spontaneous) | -
Taurine transport via ABC system | ATP [cytosol] + H2O [cytosol] + Taurine [extracellular space] -> ADP [cytosol] + H+ [cytosol] + Phosphate [cytosol] + Taurine [cytosol] | several | 3.6.3.36 | YP_208487.1 and YP_208488.1 and YP_208489.1 | -
Thymine transport inout via proton symport | H+ [extracellular space] + Thymine [extracellular space] <-> H+ [cytosol] + Thymine [cytosol] | several | - | - | -
L tryptophan reversible transport via proton symport | H+ [extracellular space] + L-Tryptophan [extracellular space] <-> H+ [cytosol] + L-Tryptophan [cytosol] | several | - | YP_209086.1 | -
Uracil transport in via proton symport | H+ [extracellular space] + Uracil [extracellular space] -> H+ [cytosol] + Uracil [cytosol] | several | - | YP_207732.1 | -
Zinc transport via ABC system | ATP [cytosol] + H2O [cytosol] + Zinc [extracellular space] -> ADP [cytosol] + H+ [cytosol] + Phosphate [cytosol] + Zinc [cytosol] | several | 3.6.3.5 | YP_207336.1 and YP_207337.2 and YP_208278.1 | -

Genes: YP_209029.1, YP_207722.1, YP_208356.1, YP_208818.1, YP_208837.1, YP_207239.1, YP_209010.1, YP_207380.1, YP_207381.1, YP_207382.1, YP_207472.1, YP_209057.1, YP_209058.1, YP_208535.1, YP_207312.1, YP_209090.1, YP_207528.1, YP_207529.1, YP_207530.1, YP_209031.1, YP_209032.1, YP_209033.1, YP_209034.1, YP_208066.1, YP_208947.1, YP_208919.1, YP_207679.1, YP_207687.1, YP_207306.1, YP_209146.1, YP_209147.1, YP_209148.1, YP_208260.1, YP_207336.1, YP_207337.2, YP_208278.1, YP_208469.1, YP_208470.1, YP_208471.1, YP_208472.1, YP_208473.1, YP_208474.1, YP_209036.1, YP_207359.2, YP_207360.1, YP_207361.1, YP_208324.1, YP_208487.1, YP_208488.1, YP_208489.1, YP_209086.1, YP_207732.1